Organism: Homo sapiens

Components:
- CORO6 (Coronin-6, UniProt Q6QEF8)
- TRIOBP (TRIO and F-actin-binding protein, UniProt Q9H2D6)

hu.MAP: huMAP3_08902.1
Evidence: machine learning method evidence used in automatic assertion (ECO:0008004)

Complex: Predicted complex CORO6-TRIOBP
Complex Portal accession: CPX-22928